A KEGG organism pathway
Organism: Rhodopseudomonas palustris BisB18 (Prokaryotes > Bacteria > Alphaproteobacteria > Rhodopseudomonas)
Projected from a reference pathway through KEGG orthologs, so not all of it need apply to this organism.

## Reaction sequence 1
1) L-Aspartate => 4-Phospho-L-aspartate. ATP + L-Aspartate <=> ADP + 4-Phospho-L-aspartate (R00480, EC 2.7.2.4). Catalysed by aspartate kinase: RPC_0514.
2) 4-Phospho-L-aspartate => L-Aspartate 4-semialdehyde. L-Aspartate 4-semialdehyde + Orthophosphate + NADP+ <=> 4-Phospho-L-aspartate + NADPH + H+ (R02291, EC 1.2.1.11). Catalysed by aspartate-semialdehyde dehydrogenase: RPC_0237.
3) L-Aspartate 4-semialdehyde <=> L-Homoserine. L-Homoserine + NAD+ <=> L-Aspartate 4-semialdehyde + NADH + H+ (R01773, EC 1.1.1.3). Catalysed by homoserine dehydrogenase: RPC_2816. Alternatively: L-Homoserine + NADP+ <=> L-Aspartate 4-semialdehyde + NADPH + H+ (R01775, EC 1.1.1.3). Catalysed by homoserine dehydrogenase: RPC_2816.
4) L-Homoserine => O-Phospho-L-homoserine. ATP + L-Homoserine <=> ADP + O-Phospho-L-homoserine (R01771, EC 2.7.1.39). Catalysed by homoserine kinase type II: RPC_4077.
5) O-Phospho-L-homoserine => L-Threonine. O-Phospho-L-homoserine + H2O <=> L-Threonine + Orthophosphate (R01466, EC 4.2.3.1). Catalysed by threonine synthase: RPC_4795.

## Reaction sequence 2
1) 3-Phospho-D-glycerate <=> 3-Phosphonooxypyruvate. 3-Phospho-D-glycerate + NAD+ <=> 3-Phosphonooxypyruvate + NADH + H+ (R01513, EC 1.1.1.95). Catalysed by D-3-phosphoglycerate dehydrogenase / 2-oxoglutarate reductase: RPC_1669, RPC_4106.
2) 3-Phosphonooxypyruvate <=> O-Phospho-L-serine. O-Phospho-L-serine + 2-Oxoglutarate <=> 3-Phosphonooxypyruvate + L-Glutamate (R04173, EC 2.6.1.52). Catalysed by phosphoserine aminotransferase: RPC_4107.
3) O-Phospho-L-serine => L-Serine. O-Phospho-L-serine + H2O <=> L-Serine + Orthophosphate (R00582, EC 3.1.3.3). Catalysed by phosphoserine phosphatase: RPC_3257.

## Reaction sequence 3
1) Choline => Betaine aldehyde. Choline + Acceptor <=> Betaine aldehyde + Reduced acceptor (R01025, EC 1.1.99.1). Catalysed by choline dehydrogenase: RPC_3886.
2) Betaine aldehyde => Betaine. Betaine aldehyde + NAD+ + H2O <=> Betaine + NADH + 2 H+ (R02565, EC 1.2.1.8). Catalysed by betaine-aldehyde dehydrogenase: RPC_0853. Alternatively: Betaine aldehyde + NADP+ + H2O <=> Betaine + NADPH + 2 H+ (R02566, EC 1.2.1.8). Catalysed by betaine-aldehyde dehydrogenase: RPC_0853.

## Reaction sequence 4
1) Glycine + Lipoylprotein <=> [Protein]-S8-aminomethyldihydrolipoyllysine + CO2 (R03425, EC 1.4.4.2). Catalysed by glycine cleavage system P protein (glycine dehydrogenase): RPC_1568.
2) [Protein]-S8-aminomethyldihydrolipoyllysine + Tetrahydrofolate <=> Dihydrolipoylprotein + 5,10-Methylenetetrahydrofolate + Ammonia (R04125, EC 2.1.2.10). Catalysed by glycine cleavage system T protein (aminomethyltransferase): RPC_1570.
3) Dihydrolipoylprotein => Lipoylprotein. Dihydrolipoylprotein + NAD+ <=> Lipoylprotein + NADH + H+ (R03815, EC 1.8.1.4). Catalysed by dihydrolipoyl dehydrogenase: RPC_0183, RPC_2493.
4) From the substrate of step 2: Glycine + Tetrahydrofolate => Ammonia + 5,10-Methylenetetrahydrofolate. Glycine + Tetrahydrofolate + NAD+ <=> 5,10-Methylenetetrahydrofolate + Ammonia + CO2 + NADH + H+ (R01221, EC 1.4.1.27). Catalysed by glycine cleavage system P protein (glycine dehydrogenase): RPC_1568; dihydrolipoyl dehydrogenase: RPC_0183, RPC_2493; glycine cleavage system T protein (aminomethyltransferase): RPC_1570; glycine cleavage system H protein: RPC_1569.

## Further reactions
Glycine <=> L-Serine. 5,10-Methylenetetrahydrofolate + Glycine + H2O <=> Tetrahydrofolate + L-Serine (R00945, EC 2.1.2.1). Catalysed by glycine hydroxymethyltransferase: RPC_2659.
L-Serine => Pyruvate. L-Serine <=> Pyruvate + Ammonia (R00220, EC 4.3.1.19). Catalysed by threonine dehydratase: RPC_1447, RPC_3254.
L-Threonine <=> Glycine. L-Threonine <=> Glycine + Acetaldehyde (R00751, EC 4.1.2.48). Catalysed by threonine aldolase: RPC_1602.
Aminoacetone => Methylglyoxal. Aminoacetone + H2O + Oxygen <=> Methylglyoxal + Ammonia + Hydrogen peroxide (R02529, EC 1.4.3.4). Catalysed by monoamine oxidase: RPC_0038.
Glycine <=> Glyoxylate. Glycine + 2-Oxoglutarate <=> Glyoxylate + L-Glutamate (R00372, EC 2.6.1.44). Catalysed by alanine-glyoxylate transaminase / serine-glyoxylate transaminase / serine-pyruvate transaminase: RPC_4689.
Glycine => 5-Aminolevulinate. Succinyl-CoA + Glycine <=> 5-Aminolevulinate + CoA + CO2 (R00830, EC 2.3.1.37). Catalysed by 5-aminolevulinate synthase: RPC_1325, RPC_4824.
Glycine <=> L-Allothreonine. L-Allothreonine <=> Glycine + Acetaldehyde (R06171, EC 4.1.2.48). Catalysed by threonine aldolase: RPC_1602.
L-Threonine => 2-Oxobutanoate. L-Threonine <=> 2-Oxobutanoate + Ammonia (R00996, EC 4.3.1.19). Catalysed by threonine dehydratase: RPC_1447, RPC_3254.
L-Serine <=> Hydroxypyruvate. L-Serine + Pyruvate <=> Hydroxypyruvate + L-Alanine (R00585, EC 2.6.1.51). Catalysed by alanine-glyoxylate transaminase / serine-glyoxylate transaminase / serine-pyruvate transaminase: RPC_4689.
L-Serine <=> Glycine. L-Serine + Glyoxylate <=> Hydroxypyruvate + Glycine (R00588, EC 2.6.1.45). Catalysed by alanine-glyoxylate transaminase / serine-glyoxylate transaminase / serine-pyruvate transaminase: RPC_4689.
L-Serine => Phosphatidylserine. CDP-diacylglycerol + L-Serine <=> CMP + Phosphatidylserine (R01800, EC 2.7.8.8). Catalysed by CDP-diacylglycerol---serine O-phosphatidyltransferase: RPC_2096.
L-Serine => L-Tryptophan. L-Serine + Indoleglycerol phosphate <=> L-Tryptophan + D-Glyceraldehyde 3-phosphate + H2O (R02722, EC 4.2.1.20). Catalysed by tryptophan synthase alpha chain: RPC_0391; tryptophan synthase beta chain: RPC_0392; tryptophan synthase beta chain: RPC_0699.
D-Glycerate => 2-Phospho-D-glycerate. D-Glycerate + ATP <=> 2-Phospho-D-glycerate + ADP (R08572, EC 2.7.1.165). Catalysed by glycerate 2-kinase: RPC_4629.
2-Phospho-D-glycerate <=> 3-Phospho-D-glycerate (R01518, EC 5.4.2.11). Catalysed by 2,3-bisphosphoglycerate-dependent phosphoglycerate mutase: RPC_0336.

## Compounds on the reference map, across all species
CO2; Ammonia; Pyruvate; Glycine; Glyoxylate; L-Aspartate; L-Serine; L-Tryptophan; L-Cysteine; Tetrahydrofolate; 2-Oxobutanoate; Choline; 5,10-Methylenetetrahydrofolate; Hydroxypyruvate; L-Threonine; 3-Phospho-D-glycerate; Sarcosine; D-Glycerate; L-Homoserine; Creatine; 5-Aminolevulinate; L-Aspartate 4-semialdehyde; Methylglyoxal; Betaine aldehyde; Guanidinoacetate; 2-Phospho-D-glycerate; Betaine; D-Serine; 1,3-Diaminopropane; O-Phospho-L-serine; N,N-Dimethylglycine; O-Phospho-L-homoserine; [Protein]-S8-aminomethyldihydrolipoyllysine; Aminoacetone; Lipoylprotein; L-Cystathionine; Phosphatidylserine; Dihydrolipoylprotein; 4-Phospho-L-aspartate; (R)-1-Aminopropan-2-ol; 3-Phosphonooxypyruvate; L-2,4-Diaminobutanoate; L-2-Amino-3-oxobutanoic acid; L-Allothreonine; Ectoine; N(gamma)-Acetyldiaminobutyrate; 5-Hydroxyectoine; N(alpha)-Acetyl-L-2,4-diaminobutyrate

The pathway described above: Glycine, serine and threonine metabolism - Rhodopseudomonas palustris BisB18
KEGG pathway rpc00260
Class: Metabolism > Amino acid metabolism

Serine is derived from 3-phospho-D-glycerate, an intermediate of glycolysis, and glycine is derived from serine. Threonine is an essential amino acid, which animals cannot synthesize. In bacteria and plants, threonine is derived from aspartate.

## Modules complete in this genome
Serine biosynthesis, glycerate-3P => serine (M00020)
Threonine biosynthesis, aspartate => homoserine => threonine (M00018)
Betaine biosynthesis, choline => betaine (M00555)
Glycine cleavage system (M00621)

## Related pathways
Glycolysis / Gluconeogenesis; Citrate cycle (TCA cycle); Purine metabolism; Alanine, aspartate and glutamate metabolism; Cysteine and methionine metabolism; Valine, leucine and isoleucine biosynthesis; Lysine biosynthesis; Arginine and proline metabolism; Cyanoamino acid metabolism; D-Amino acid metabolism; Glycerophospholipid metabolism; Pyruvate metabolism; Glyoxylate and dicarboxylate metabolism; Propanoate metabolism; Methane metabolism; Porphyrin metabolism; Sulfur metabolism
